# Porphyrin metabolism - Citrobacter sedlakii
KEGG pathway csed00860
Organism: Citrobacter sedlakii (Prokaryotes > Bacteria > Enterobacteria > Citrobacter)
Projected from a reference pathway through KEGG orthologs, so not all of it need apply to this organism.
Class: Metabolism > Metabolism of cofactors and vitamins

Heme biosynthesis, plants and bacteria, glutamate => heme (module M00121, complete in this genome)
1. L-Glutamate => L-Glutamyl-tRNA(Glu). tRNA(Glu) + L-Glutamate + ATP <=> L-Glutamyl-tRNA(Glu) + Diphosphate + AMP (R05578, EC 6.1.1.17). Catalysed by glutamyl-tRNA synthetase: gltX (JY391_07000).
2. L-Glutamyl-tRNA(Glu) => (S)-4-Amino-5-oxopentanoate. L-Glutamyl-tRNA(Glu) + NADPH + H+ <=> (S)-4-Amino-5-oxopentanoate + tRNA(Glu) + NADP+ (R04109, EC 1.2.1.70). Catalysed by glutamyl-tRNA reductase: hemA (JY391_09995).
3. (S)-4-Amino-5-oxopentanoate => 5-Aminolevulinate. 5-Aminolevulinate <=> (S)-4-Amino-5-oxopentanoate (R02272, EC 5.4.3.8). Catalysed by glutamate-1-semialdehyde 2,1-aminomutase: hemL (JY391_17555).
4. 5-Aminolevulinate => Porphobilinogen. 2 5-Aminolevulinate <=> Porphobilinogen + 2 H2O (R00036, EC 4.2.1.24). Catalysed by porphobilinogen synthase: hemB (JY391_16835).
5. Porphobilinogen => Hydroxymethylbilane. 4 Porphobilinogen + H2O <=> Hydroxymethylbilane + 4 Ammonia (R00084, EC 2.5.1.61). Catalysed by hydroxymethylbilane synthase: hemC (JY391_22030).
6. Hydroxymethylbilane => Uroporphyrinogen III. Hydroxymethylbilane <=> Uroporphyrinogen III + H2O (R03165, EC 4.2.1.75). Catalysed by uroporphyrinogen-III synthase: hemD (JY391_22035).
7. Uroporphyrinogen III => Coproporphyrinogen III. Uroporphyrinogen III <=> Coproporphyrinogen III + 4 CO2 (R03197, EC 4.1.1.37). Catalysed by uroporphyrinogen decarboxylase: hemE (JY391_21075).
8. Coproporphyrinogen III => Protoporphyrinogen IX. Coproporphyrinogen III + Oxygen <=> Protoporphyrinogen IX + 2 CO2 + 2 H2O (R03220, EC 1.3.3.3). Catalysed by coproporphyrinogen III oxidase: hemF (JY391_06820). Alternatively: Coproporphyrinogen III + 2 S-Adenosyl-L-methionine <=> Protoporphyrinogen IX + 2 CO2 + 2 L-Methionine + 2 5'-Deoxyadenosine (R06895, EC 1.3.98.3). Catalysed by oxygen-independent coproporphyrinogen III oxidase: hemN (JY391_21760).
9. Protoporphyrinogen IX => Protoporphyrin. Protoporphyrinogen IX + 3 Quinone <=> Protoporphyrin + 3 Hydroquinone (R09489, EC 1.3.5.3). Catalysed by menaquinone-dependent protoporphyrinogen oxidase: hemG (JY391_21835).
10. Protoporphyrin => Heme. Protoporphyrin + Fe2+ <=> Heme + 2 H+ (R00310, EC 4.98.1.1). Catalysed by protoporphyrin/coproporphyrin ferrochelatase: hemH (JY391_16255).

Cobalamin biosynthesis, cobyrinate a,c-diamide => cobalamin (module M00122, complete in this genome)
1. Cob(II)yrinate a,c diamide => Adenosyl cobyrinate a,c diamide. 2 ATP + 2 Cob(II)yrinate a,c diamide + [Reduced NADPH---hemoprotein reductase] <=> 2 Triphosphate + 2 Adenosyl cobyrinate a,c diamide + [Oxidized NADPH---hemoprotein reductase] (R12184, EC 2.5.1.17). Catalysed by cob(I)alamin adenosyltransferase: cobO (JY391_10340), cobO (JY391_14780).
2. Adenosyl cobyrinate a,c diamide => Adenosyl cobyrinate hexaamide. Adenosyl cobyrinate a,c diamide + 4 L-Glutamine + 4 ATP + 4 H2O <=> Adenosyl cobyrinate hexaamide + 4 L-Glutamate + 4 Orthophosphate + 4 ADP (R05225, EC 6.3.5.10). Catalysed by adenosylcobyric acid synthase: JY391_08895.
3. Adenosyl cobyrinate hexaamide => Adenosyl cobinamide. ATP + Adenosyl cobyrinate hexaamide + (R)-1-Aminopropan-2-ol <=> ADP + Orthophosphate + Adenosyl cobinamide (R07302, EC 6.3.1.10). Catalysed by adenosylcobinamide-phosphate synthase: JY391_08820.
4. Adenosyl cobinamide => Adenosyl cobinamide phosphate. Adenosyl cobinamide + ATP <=> Adenosyl cobinamide phosphate + ADP (R05221, EC 2.7.1.156). Catalysed by adenosylcobinamide kinase / adenosylcobinamide-phosphate guanylyltransferase: cobU (JY391_08900). Alternatively: Adenosyl cobinamide + GTP <=> Adenosyl cobinamide phosphate + GDP (R06558, EC 2.7.1.156). Catalysed by adenosylcobinamide kinase / adenosylcobinamide-phosphate guanylyltransferase: cobU.
  Alternative to steps 3-4: Adenosyl cobyrinate hexaamide => Adenosyl cobinamide phosphate. Adenosyl cobyrinate hexaamide + D-1-Aminopropan-2-ol O-phosphate + ATP <=> Adenosyl cobinamide phosphate + ADP + Orthophosphate (R06529, EC 6.3.1.10). Catalysed by adenosylcobinamide-phosphate synthase: JY391_08820.
5. Adenosyl cobinamide phosphate => Adenosine-GDP-cobinamide. Adenosyl cobinamide phosphate + GTP <=> Adenosine-GDP-cobinamide + Diphosphate (R05222, EC 2.7.7.62). Catalysed by adenosylcobinamide kinase / adenosylcobinamide-phosphate guanylyltransferase: cobU.
6. New starting compound: Dimethylbenzimidazole => N1-(5-Phospho-alpha-D-ribosyl)-5,6-dimethylbenzimidazole. Nicotinate D-ribonucleotide + Dimethylbenzimidazole <=> Nicotinate + N1-(5-Phospho-alpha-D-ribosyl)-5,6-dimethylbenzimidazole + H+ (R04148, EC 2.4.2.21). Catalysed by nicotinate-nucleotide--dimethylbenzimidazole phosphoribosyltransferase: cobT (JY391_08910).
7. N1-(5-Phospho-alpha-D-ribosyl)-5,6-dimethylbenzimidazole => alpha-Ribazole. N1-(5-Phospho-alpha-D-ribosyl)-5,6-dimethylbenzimidazole + H2O <=> alpha-Ribazole + Orthophosphate (R04594, EC 3.1.3.73). Catalysed by alpha-ribazole phosphatase: JY391_15165.
8. Adenosine-GDP-cobinamide + alpha-Ribazole => Cobamide coenzyme. Cobamide coenzyme + GMP <=> Adenosine-GDP-cobinamide + alpha-Ribazole (R05223, EC 2.7.8.26). Catalysed by adenosylcobinamide-GDP ribazoletransferase: cobS (JY391_08905).

Siroheme biosynthesis, glutamyl-tRNA => siroheme (module M00846, complete in this genome)
1. L-Glutamyl-tRNA(Glu) => (S)-4-Amino-5-oxopentanoate. Reaction R04109 (hemA), as in step 2 of module M00121.
2. (S)-4-Amino-5-oxopentanoate => 5-Aminolevulinate. Reaction R02272 (hemL), as in step 3 of module M00121.
3. 5-Aminolevulinate => Porphobilinogen. Reaction R00036 (hemB), as in step 4 of module M00121.
4. Porphobilinogen => Hydroxymethylbilane. Reaction R00084 (hemC), as in step 5 of module M00121.
5. Hydroxymethylbilane => Uroporphyrinogen III. Reaction R03165 (hemD), as in step 6 of module M00121.
6. Uroporphyrinogen III => Precorrin 2. 2 S-Adenosyl-L-methionine + Uroporphyrinogen III <=> 2 S-Adenosyl-L-homocysteine + Precorrin 2 (R03194, EC 2.1.1.107). Catalysed by uroporphyrin-III C-methyltransferase / precorrin-2 dehydrogenase / sirohydrochlorin ferrochelatase: cobA (JY391_01985); uroporphyrin-III C-methyltransferase: hemX (JY391_22040).
7. Precorrin 2 => Sirohydrochlorin. Precorrin 2 + NAD+ <=> Sirohydrochlorin + NADH + H+ (R03947, EC 1.3.1.76). Catalysed by uroporphyrin-III C-methyltransferase / precorrin-2 dehydrogenase / sirohydrochlorin ferrochelatase: cobA.
8. Sirohydrochlorin => Siroheme. Siroheme + 2 H+ <=> Fe2+ + Sirohydrochlorin (R02864, EC 4.99.1.4). Catalysed by uroporphyrin-III C-methyltransferase / precorrin-2 dehydrogenase / sirohydrochlorin ferrochelatase: cobA.

Cobalamin biosynthesis, anaerobic, uroporphyrinogen III => sirohydrochlorin => cobyrinate a,c-diamide (module M00924, partly present)
1. Uroporphyrinogen III => Precorrin 2. Reaction R03194 (cobA, hemX), as in step 6 of module M00846.
2. Precorrin 2 => Sirohydrochlorin. Reaction R03947 (cobA), as in step 7 of module M00846.
3. Sirohydrochlorin => Cobalt-sirohydrochlorin. Sirohydrochlorin + Cobalt ion <=> Cobalt-sirohydrochlorin + 2 H+ (R05807, EC 4.99.1.3). Catalysed by sirohydrochlorin cobaltochelatase: JY391_08865.
4. Cobalt-sirohydrochlorin => Cobalt-factor III. Cobalt-sirohydrochlorin + S-Adenosyl-L-methionine <=> Cobalt-factor III + S-Adenosyl-L-homocysteine (R05808, EC 2.1.1.151). Catalysed by precorrin-2/cobalt-factor-2 C20-methyltransferase: JY391_08870.
5. Cobalt-factor III => Cobalt-precorrin 4. S-Adenosyl-L-methionine + Cobalt-factor III + Reduced acceptor <=> S-Adenosyl-L-homocysteine + Cobalt-precorrin 4 + Acceptor (R11580, EC 2.1.1.272). Catalysed by precorrin-3B C17-methyltransferase / cobalt-factor III methyltransferase: JY391_08855.
6. Cobalt-precorrin 4 => Cobalt-precorrin 5A. Cobalt-precorrin 4 + S-Adenosyl-L-methionine <=> Cobalt-precorrin 5A + S-Adenosyl-L-homocysteine (R05810, EC 2.1.1.271). Catalysed by precorrin-4/cobalt-precorrin-4 C11-methyltransferase: JY391_08845.
7. Cobalt-precorrin 5A => Cobalt-precorrin 5B. Cobalt-precorrin 5A + H2O <=> Cobalt-precorrin 5B + Acetaldehyde (R07772, EC 3.7.1.12). Catalysed by cobalt-precorrin 5A hydrolase: cbiG (JY391_08850).
8. Cobalt-precorrin 5B => Cobalt-precorrin 6. Cobalt-precorrin 5B + S-Adenosyl-L-methionine <=> Cobalt-precorrin 6 + S-Adenosyl-L-homocysteine (R07773, EC 2.1.1.195). Catalysed by cobalt-precorrin-5B (C1)-methyltransferase: JY391_08830.
9. Cobalt-precorrin 6 => Cobalt-dihydro-precorrin 6. Cobalt-precorrin 6 + NADH + H+ <=> Cobalt-dihydro-precorrin 6 + NAD+ (R05812, EC 1.3.1.106). Catalysed by precorrin-6A/cobalt-precorrin-6A reductase: JY391_08860.
10. Cobalt-dihydro-precorrin 6 => Cobalt-precorrin 7. Cobalt-dihydro-precorrin 6 + S-Adenosyl-L-methionine <=> Cobalt-precorrin 7 + S-Adenosyl-L-homocysteine + CO2 (R07774, EC 2.1.1.196). Catalysed by cobalt-precorrin-6B (C15)-methyltransferase: JY391_08840.
11. Cobalt-precorrin 7 => Cobalt-precorrin 8. Cobalt-precorrin 7 + S-Adenosyl-L-methionine <=> Cobalt-precorrin 8 + S-Adenosyl-L-homocysteine (R07775, EC 2.1.1.289). Catalysed by cobalt-precorrin-7 (C5)-methyltransferase: JY391_08835.
12. Cobalt-precorrin 8 <=> Cobyrinate (R05814, EC 5.4.99.60). Catalysed by precorrin-8X/cobalt-precorrin-8 methylmutase: JY391_08825.
13. Cobyrinate => Cob(II)yrinate a,c diamide. Cobyrinate + 2 L-Glutamine + 2 ATP + 2 H2O <=> Cob(II)yrinate a,c diamide + 2 L-Glutamate + 2 ADP + 2 Orthophosphate (R05815, EC 6.3.5.11). Catalysed by cobyrinic acid a,c-diamide synthase: JY391_08815.

Cobalamin biosynthesis, aerobic, uroporphyrinogen III => precorrin 2 => cobyrinate a,c-diamide (module M00925, partly present)
1. Uroporphyrinogen III => Precorrin 2. Reaction R03194 (cobA, hemX), as in step 6 of module M00846.
2. Precorrin 2 => Precorrin 3A. S-Adenosyl-L-methionine + Precorrin 2 <=> S-Adenosyl-L-homocysteine + Precorrin 3A + H+ (R03948, EC 2.1.1.130). Catalysed by precorrin-2/cobalt-factor-2 C20-methyltransferase: JY391_08870.
3. Precorrin 3A => Precorrin 3B. Reaction R05217. No gene is listed for this step.
4. Precorrin 3B => Precorrin 4. S-Adenosyl-L-methionine + Precorrin 3B <=> S-Adenosyl-L-homocysteine + Precorrin 4 (R05180, EC 2.1.1.131). Catalysed by precorrin-3B C17-methyltransferase / cobalt-factor III methyltransferase: JY391_08855.
5. Precorrin 4 => Precorrin 5. S-Adenosyl-L-methionine + Precorrin 4 <=> S-Adenosyl-L-homocysteine + Precorrin 5 (R05181, EC 2.1.1.133). Catalysed by precorrin-4/cobalt-precorrin-4 C11-methyltransferase: JY391_08845.
6. Precorrin 5 => Precorrin 6X. Reaction R05219. No gene is listed for this step.
7. Precorrin 6X => Precorrin 6Y. Precorrin 6Y + NADP+ <=> Precorrin 6X + NADPH + H+ (R05150, EC 1.3.1.54). Catalysed by precorrin-6A/cobalt-precorrin-6A reductase: JY391_08860.
8. Precorrin 6Y => Precorrin 8X. Reaction R05149. No gene is listed for this step.
9. Precorrin 8X <=> Hydrogenobyrinate (R05177, EC 5.4.99.61). Catalysed by precorrin-8X/cobalt-precorrin-8 methylmutase: JY391_08825.
10. Hydrogenobyrinate => Hydrogenobyrinate a,c diamide. Hydrogenobyrinate + 2 L-Glutamine + 2 ATP + 2 H2O <=> Hydrogenobyrinate a,c diamide + 2 Orthophosphate + 2 L-Glutamate + 2 ADP (R05224, EC 6.3.5.9). Catalysed by cobyrinic acid a,c-diamide synthase: JY391_08815.
11. Hydrogenobyrinate a,c diamide => Cob(II)yrinate a,c diamide. Hydrogenobyrinate a,c diamide + Cobalt ion + ATP + H2O <=> Cob(II)yrinate a,c diamide + Orthophosphate + ADP + H+ (R05227, EC 6.6.1.2). Catalysed by cobaltochelatase CobS: JY391_22970.

Further reactions
  Coproporphyrin III => Fe-coproporphyrin III. Fe-coproporphyrin III + 2 H+ <=> Coproporphyrin III + Fe2+ (R11329, EC 4.99.1.9). Catalysed by protoporphyrin/coproporphyrin ferrochelatase: hemH.
  Cob(I)yrinate a,c diamide => Adenosyl cobyrinate a,c diamide. Cob(I)yrinate a,c diamide + ATP <=> Adenosyl cobyrinate a,c diamide + Triphosphate (R05220, EC 2.5.1.17). Catalysed by cob(I)alamin adenosyltransferase: cobO.
  Uroporphyrinogen I => Coproporphyrinogen I. Uroporphyrinogen I <=> Coproporphyrinogen I + 4 CO2 (R04972, EC 4.1.1.37). Catalysed by uroporphyrinogen decarboxylase: hemE.
  Fe2+ => Fe3+. Oxygen + 4 Fe2+ + 4 H+ <=> 4 Fe3+ + 2 H2O (R00078, EC 1.16.3.1). Catalysed by bacterioferritin: bfr (JY391_02190).
  Heme => Heme O. Heme + H2O + trans,trans-Farnesyl diphosphate <=> Heme O + Diphosphate (R07411, EC 2.5.1.141). Catalysed by heme o synthase: cyoE (JY391_16530).
  Cob(I)alamin => Cobamide coenzyme. ATP + Cob(I)alamin <=> Triphosphate + Cobamide coenzyme (R01492, EC 2.5.1.154, 2.5.1.17). Catalysed by ethanolamine utilization cobalamin adenosyltransferase: eutT (JY391_06750); cob(I)alamin adenosyltransferase: cobO.
  L-Threonine => L-Threonine O-3-phosphate. L-Threonine + ATP <=> L-Threonine O-3-phosphate + ADP (R06531, EC 2.7.1.177). Catalysed by L-threonine kinase: JY391_08700.
  L-Threonine O-3-phosphate => D-1-Aminopropan-2-ol O-phosphate. L-Threonine O-3-phosphate <=> D-1-Aminopropan-2-ol O-phosphate + CO2 (R06530, EC 4.1.1.81). Catalysed by threonine-phosphate decarboxylase: JY391_15160.
  Cobinamide => Adenosyl cobinamide. ATP + Cobinamide <=> Triphosphate + Adenosyl cobinamide (R07268, EC 2.5.1.17). Catalysed by cob(I)alamin adenosyltransferase: cobO.

Modules complete in this genome
  Heme biosynthesis, plants and bacteria, glutamate => heme (M00121)
  Cobalamin biosynthesis, cobyrinate a,c-diamide => cobalamin (M00122)
  Siroheme biosynthesis, glutamyl-tRNA => siroheme (M00846)
